Organism: Paenilisteria weihenstephanensis. Proteins placed by automatic annotation (unreviewed entries).

Sub-pathway: phenylpyruvate from prephenate
Step 1 of 1: prephenate dehydratase (EC 4.2.1.51). Genes: pheA (UE46_09505, A0A1S7FV91)
  prephenate + H(+) = 3-phenylpyruvate + CO2 + H2O [RHEA:21648]

Pathway: L-phenylalanine biosynthesis (amino-acid biosynthesis) in Paenilisteria weihenstephanensis.
